L-serine biosynthesis in Intestinimonas butyriciproducens

Class: Amino-acid biosynthesis. Proteins placed by automatic annotation (unreviewed entries).

Sub-pathway: L-serine from 3-phospho-D-glycerate
Step 1 of 3: phosphoglycerate dehydrogenase (EC 1.1.1.95); 2-oxoglutarate reductase (EC 1.1.1.399). Genes: IB211_00383c (A0A0S2W0D3)
  (2R)-3-phosphoglycerate + NAD(+) = 3-phosphooxypyruvate + NADH + H(+) [RHEA:12641]
  (R)-2-hydroxyglutarate + NAD(+) = 2-oxoglutarate + NADH + H(+) [RHEA:49612]
Step 2 of 3: phosphoserine transaminase (EC 2.6.1.52). Genes: serC (IB211_00384c, A0A0S2W089)
  O-phospho-L-serine + 2-oxoglutarate = 3-phosphooxypyruvate + L-glutamate [RHEA:14329]
  4-(phosphooxy)-L-threonine + 2-oxoglutarate = (R)-3-hydroxy-2-oxo-4-phosphooxybutanoate + L-glutamate [RHEA:16573]
